XMP biosynthesis via de novo pathway in Candidatus Xenolissoclinum pacificiensis L6

Class: Purine metabolism. Proteins placed by automatic annotation (unreviewed entries).

Sub-pathway: XMP from IMP
Step 1 of 1: IMP dehydrogenase (EC 1.1.1.205). Genes: guaB (P857_243, W2V107)
  IMP + NAD(+) + H2O = XMP + NADH + H(+) [RHEA:11708]
